Heme O biosynthesis in Gemmatimonas groenlandica

Class: Porphyrin-containing compound metabolism. Proteins placed by automatic annotation (unreviewed entries).

Sub-pathway: heme O from protoheme
Step 1 of 1: heme o synthase (EC 2.5.1.141). Genes: ctaB (HKW67_01280, A0A6M4IGL9)
  heme b + (2E,6E)-farnesyl diphosphate + H2O = Fe(II)-heme o + diphosphate [RHEA:28070]
